A KEGG organism pathway
Organism: Salinirubellus salinus (Prokaryotes > Archaea > Methanobacteriota > Salinirubellus)
Projected from a reference pathway through KEGG orthologs, so not all of it need apply to this organism.

## Reaction sequence 1
(1) Propanoyl-CoA => (S)-Methylmalonyl-CoA. ATP + Propanoyl-CoA + HCO3- <=> ADP + Orthophosphate + (S)-Methylmalonyl-CoA (R01859, EC 6.4.1.3). Catalysed by acetyl-CoA/propionyl-CoA/long-chain acyl-CoA carboxylase, biotin carboxylase, biotin carboxyl carrier protein: N0B31_07360; acetyl-CoA/propionyl-CoA carboxylase carboxyl transferase subunit: N0B31_05285, N0B31_07370; acetyl-CoA/propionyl-CoA carboxylase, PccX subunit: N0B31_05290, N0B31_07365.
(2) (S)-Methylmalonyl-CoA <=> (R)-Methylmalonyl-CoA. (R)-Methylmalonyl-CoA <=> (S)-Methylmalonyl-CoA (R02765, EC 5.1.99.1). Catalysed by methylmalonyl-CoA/ethylmalonyl-CoA epimerase: mce (N0B31_04390).
(3) (R)-Methylmalonyl-CoA <=> Succinyl-CoA (R00833, EC 5.4.99.2). Catalysed by methylmalonyl-CoA mutase, N-terminal domain: N0B31_03230, N0B31_04385; methylmalonyl-CoA mutase, C-terminal domain: N0B31_01865.

## Reaction sequence 2 (genes listed for only part of it)
(1) L-Leucine <=> 4-Methyl-2-oxopentanoate. L-Leucine + 2-Oxoglutarate <=> 4-Methyl-2-oxopentanoate + L-Glutamate (R01090, EC 2.6.1.42). Catalysed by branched-chain amino acid aminotransferase: N0B31_00740, N0B31_12060.
(2) 4-Methyl-2-oxopentanoate + Enzyme N6-(lipoyl)lysine => [Dihydrolipoyllysine-residue (2-methylpropanoyl)transferase] S-(3-methylbutanoyl)dihydrolipoyllysine. Reaction R07601 then R07602. No gene is listed for this step.
(3) [Dihydrolipoyllysine-residue (2-methylpropanoyl)transferase] S-(3-methylbutanoyl)dihydrolipoyllysine => 3-Methylbutanoyl-CoA + Enzyme N6-(dihydrolipoyl)lysine. Reaction R04097. No gene is listed for this step.
(4) Enzyme N6-(dihydrolipoyl)lysine => Enzyme N6-(lipoyl)lysine. Enzyme N6-(dihydrolipoyl)lysine + NAD+ <=> Enzyme N6-(lipoyl)lysine + NADH + H+ (R07618, EC 1.8.1.4). Catalysed by dihydrolipoyl dehydrogenase: lpdA (N0B31_15595).
(5) From the product of step 3: 3-Methylbutanoyl-CoA => 3-Methylcrotonyl-CoA. 3-Methylbutanoyl-CoA + FAD <=> 3-Methylcrotonyl-CoA + FADH2 (R04095, EC 1.3.8.7). Catalysed by acyl-CoA dehydrogenase: N0B31_05130, N0B31_06705, N0B31_15310, N0B31_16105, N0B31_19505, N0B31_20430, N0B31_20660.
(6) 3-Methylcrotonyl-CoA => 3-Methylglutaconyl-CoA. Reaction R04138. No gene is listed for this step.
(7) 3-Methylglutaconyl-CoA <=> (S)-3-Hydroxy-3-methylglutaryl-CoA. Reaction R02085. No gene is listed for this step.
(8) (S)-3-Hydroxy-3-methylglutaryl-CoA => Acetoacetate. (S)-3-Hydroxy-3-methylglutaryl-CoA <=> Acetyl-CoA + Acetoacetate (R01360, EC 4.1.3.4). Catalysed by hydroxymethylglutaryl-CoA lyase: N0B31_20615.

## Further reactions
- (S)-2-Methylbutanoyl-CoA => 2-Methylbut-2-enoyl-CoA. (S)-2-Methylbutanoyl-CoA + Acceptor <=> 2-Methylbut-2-enoyl-CoA + Reduced acceptor (R03172, EC 1.3.8.7). Catalysed by acyl-CoA dehydrogenase: N0B31_05130, N0B31_06705, N0B31_15310, N0B31_16105, N0B31_19505, N0B31_20430, N0B31_20660.
- 2-Methylacetoacetyl-CoA => Propanoyl-CoA + Acetyl-CoA. Propanoyl-CoA + Acetyl-CoA <=> CoA + 2-Methylacetoacetyl-CoA (R00927, EC 2.3.1.16). Catalysed by acetyl-CoA acyltransferase: N0B31_06590, N0B31_07685.
- Acetyl-CoA <=> Acetoacetyl-CoA. 2 Acetyl-CoA <=> CoA + Acetoacetyl-CoA (R00238, EC 2.3.1.16, 2.3.1.9). Catalysed by acetyl-CoA C-acetyltransferase: N0B31_00985, N0B31_01015, N0B31_05295, N0B31_07740, N0B31_14370, N0B31_14775, N0B31_19365, N0B31_20425; acetyl-CoA acyltransferase: N0B31_06590, N0B31_07685.
- Acetyl-CoA + Acetoacetyl-CoA => (S)-3-Hydroxy-3-methylglutaryl-CoA. (S)-3-Hydroxy-3-methylglutaryl-CoA + CoA <=> Acetyl-CoA + H2O + Acetoacetyl-CoA (R01978, EC 2.3.3.10). Catalysed by hydroxymethylglutaryl-CoA synthase: N0B31_04140.
- 2-Methylpropanoyl-CoA => 2-Methylprop-2-enoyl-CoA. 2-Methylpropanoyl-CoA + Acceptor <=> 2-Methylprop-2-enoyl-CoA + Reduced acceptor (R02661, EC 1.3.8.7). Catalysed by acyl-CoA dehydrogenase: N0B31_05130, N0B31_06705, N0B31_15310, N0B31_16105, N0B31_19505, N0B31_20430, N0B31_20660.
- (S)-Methylmalonate semialdehyde => Methylmalonate. (S)-Methylmalonate semialdehyde + NAD+ + H2O <=> Methylmalonate + NADH + H+ (R03869, EC 1.2.1.3). Catalysed by aldehyde dehydrogenase (NAD+): N0B31_10970, N0B31_11960.
- L-Valine <=> 3-Methyl-2-oxobutanoic acid. L-Valine + 2-Oxoglutarate <=> 3-Methyl-2-oxobutanoic acid + L-Glutamate (R01214, EC 2.6.1.42). Catalysed by branched-chain amino acid aminotransferase: N0B31_00740, N0B31_12060.
- 2-Methyl-3-oxopropanoate => Propanoyl-CoA. 2-Methyl-3-oxopropanoate + CoA + NAD+ <=> Propanoyl-CoA + CO2 + NADH + H+ (R00922, EC 1.2.1.27). Catalysed by malonate-semialdehyde dehydrogenase (acetylating) / methylmalonate-semialdehyde dehydrogenase: mmsA (N0B31_03705).
- L-Isoleucine <=> (S)-3-Methyl-2-oxopentanoic acid. L-Isoleucine + 2-Oxoglutarate <=> (S)-3-Methyl-2-oxopentanoic acid + L-Glutamate (R02199, EC 2.6.1.42). Catalysed by branched-chain amino acid aminotransferase: N0B31_00740, N0B31_12060.

This pathway is Valine, leucine and isoleucine degradation - Salinirubellus salinus.
KEGG pathway ssai00280
Class: Metabolism > Amino acid metabolism

## Modules complete in this genome
- Propanoyl-CoA metabolism, propanoyl-CoA => succinyl-CoA (M00741)
